MapMan bin: RNA processing > organelle machinery > RNA modification > C-to-U RNA editing > PPR-type RNA editing factor activities > RNA editing factor (PDM2)
Species: Spirodela polyrhiza
Database: MapMan bin assignment (PLAZA 5.0)
Identifier: 16.11.3.3.4.60
Parent bin: RNA processing > organelle machinery > RNA modification > C-to-U RNA editing > PPR-type RNA editing factor activities

Genes assigned to this bin (1):
- Spipo21G0028800
